Propanoate degradation in Paracoccus yeei

Class: Organic acid metabolism. Proteins placed by automatic annotation (unreviewed entries).

Member: methylisocitrate lyase (EC 4.1.3.30). Genes: prpB (A6J80_20720, A0A1V0GY27)
  (2S,3R)-3-hydroxybutane-1,2,3-tricarboxylate = pyruvate + succinate [RHEA:16809]
